Nucleotide interconversion in Psychrobacter glaciei
Subsystem of Psychrobacter_glaciei_A27_bc71_testmultiplegenomes (TheMEMOLab/SalmonMicrobialGenomeAtlas_SMGA), a genome-scale metabolic model of Psychrobacter glaciei. It holds 58 reactions and 35 genes.

reaction | equation | compartment | EC | gene rule | PMID
Adenylate Kinase | AMP + ATP <=> 2 ADP | cytosol | 2.7.4.3 | Psychrobacter_glaciei_A27_bc71__testmultiplegenomes.RAST.CDS.1099 | -
adenylate kinase (Inorganic triphosphate) | AMP + triphosphate(5-) <=> ADP + Diphosphate | cytosol | 2.7.4.3 | Psychrobacter_glaciei_A27_bc71__testmultiplegenomes.RAST.CDS.1099 | -
Adenylate Cyclase | ATP => 3,5-cyclic AMP(1-) + Diphosphate | cytosol | 4.6.1.1 | Psychrobacter_glaciei_A27_bc71__testmultiplegenomes.RAST.CDS.2449 | -
3, 5-Cyclic-Nucleotide Phosphodiesterase | 3,5-cyclic AMP(1-) + Water => AMP + proton | cytosol | 3.1.4.17, 3.1.4.53 | Psychrobacter_glaciei_A27_bc71__testmultiplegenomes.RAST.CDS.3000 or Psychrobacter_glaciei_A27_bc71__testmultiplegenomes.RAST.CDS.2999 | -
ADPribose Diphosphatase | ADPribose + Water => AMP + 2 proton + alpha-D-Ribose 5-phosphate | cytosol | 3.6.1.13 | Psychrobacter_glaciei_A27_bc71__testmultiplegenomes.RAST.CDS.2839 | -
Ap4A hydrolase | P(1),P(4)-bis(5-adenosyl) tetraphosphate(4-) + Water => 2 ADP + 2 proton | cytosol | 3.6.1.41 | Psychrobacter_glaciei_A27_bc71__testmultiplegenomes.RAST.CDS.1914 or Psychrobacter_glaciei_A27_bc71__testmultiplegenomes.RAST.CDS.1913 | -
3, 5-Bisphosphate Nucleotidase | Water + adenosine 3,5-bismonophosphate(4-) => AMP + hydrogenphosphate | cytosol | 3.1.3.7, 3.1.3.97 | - | -
Cytidylate Kinase (CMP) | ATP + CMP <=> ADP + CDP | cytosol | 2.7.4.14, 2.7.4.25 | Psychrobacter_glaciei_A27_bc71__testmultiplegenomes.RAST.CDS.2339 | -
Nucleoside-Diphosphate Kinase (ATP:CDP) | ATP + CDP <=> ADP + CTP | cytosol | 2.7.4.6 | Psychrobacter_glaciei_A27_bc71__testmultiplegenomes.RAST.CDS.1030 | -
dCTP deaminase | CTP + Water + proton => Ammonium + UTP | cytosol | 3.5.4.13 | Psychrobacter_glaciei_A27_bc71__testmultiplegenomes.RAST.CDS.2244 or Psychrobacter_glaciei_A27_bc71__testmultiplegenomes.RAST.CDS.2245 | -
CTP Synthase (NH3) | ATP + Ammonium + UTP => ADP + CTP + 2 proton + hydrogenphosphate | cytosol | 6.3.4.2 | Psychrobacter_glaciei_A27_bc71__testmultiplegenomes.RAST.CDS.2464 | -
Nucleoside triphosphate pyrophosphorylase (ctp) | CTP + Water => CMP + proton + Diphosphate | cytosol | 3.6.1.65, 3.6.1.8, 3.6.1.9 | Psychrobacter_glaciei_A27_bc71__testmultiplegenomes.RAST.CDS.328 | -
Nucleoside-Diphosphate Kinase (ATP:UDP) | ATP + UDP <=> ADP + UTP | cytosol | 2.7.4.6 | Psychrobacter_glaciei_A27_bc71__testmultiplegenomes.RAST.CDS.1030 | -
Nucleoside triphosphate pyrophosphorylase (utp) | Water + UTP => proton + Diphosphate + UMP | cytosol | 3.6.1.8, 3.6.1.9 | Psychrobacter_glaciei_A27_bc71__testmultiplegenomes.RAST.CDS.328 | -
UMP Kinase | ATP + UMP <=> ADP + UDP | cytosol | 2.7.4.14, 2.7.4.22, 2.7.4.4 | Psychrobacter_glaciei_A27_bc71__testmultiplegenomes.RAST.CDS.2384 | -
Ribonucleoside-Diphosphate Reductase (CDP) | CDP + Reduced thioredoxin => dCDP + Water + Oxidized thioredoxin | cytosol | 1.17.4.1 | Psychrobacter_glaciei_A27_bc71__testmultiplegenomes.RAST.CDS.2080 or Psychrobacter_glaciei_A27_bc71__testmultiplegenomes.RAST.CDS.2076 | -
Cytidylate Kinase (dCMP) | ATP + dCMP <=> ADP + dCDP | cytosol | 2.7.4.13, 2.7.4.14, 2.7.4.25 | Psychrobacter_glaciei_A27_bc71__testmultiplegenomes.RAST.CDS.2339 | -
Nucleoside-Diphosphate Kinase (ATP:dCDP) | ATP + dCDP <=> ADP + dCTP | cytosol | 2.7.4.6 | Psychrobacter_glaciei_A27_bc71__testmultiplegenomes.RAST.CDS.1030 | -
dCTP deaminase | dCTP + Water + proton => dUTP + Ammonium | cytosol | 3.5.4.13 | Psychrobacter_glaciei_A27_bc71__testmultiplegenomes.RAST.CDS.2244 or Psychrobacter_glaciei_A27_bc71__testmultiplegenomes.RAST.CDS.2245 | -
Nucleoside-Diphosphate Kinase (ATP:dUDP) | ATP + dUDP <=> ADP + dUTP | cytosol | 2.7.4.6 | Psychrobacter_glaciei_A27_bc71__testmultiplegenomes.RAST.CDS.1030 | -
Gp4G hydrolase | P1,P4-Bis(5-guanosyl) tetraphosphate + Water => 2 GDP + 2 proton | cytosol | - | Psychrobacter_glaciei_A27_bc71__testmultiplegenomes.RAST.CDS.1914 or Psychrobacter_glaciei_A27_bc71__testmultiplegenomes.RAST.CDS.1913 | -
hypoxanthine dehydrogenase | Water + Hypoxanthine + Nicotinamide adenine dinucleotide => proton + Nicotinamide adenine dinucleotide - reduced + Xanthine | cytosol | 1.17.1.4 | Psychrobacter_glaciei_A27_bc71__testmultiplegenomes.RAST.CDS.2536 | -
Nucleoside-Diphosphate Kinase (ATP:GDP) | ATP + GDP <=> ADP + GTP | cytosol | 2.7.4.6 | Psychrobacter_glaciei_A27_bc71__testmultiplegenomes.RAST.CDS.1030 | -
Nucleoside-Diphosphate Kinase (ATP:DIDP) | ATP + dIDP <=> ADP + dITP(4-) | cytosol | 2.7.4.6 | Psychrobacter_glaciei_A27_bc71__testmultiplegenomes.RAST.CDS.1030 | -
Nucleoside Triphosphate Pyrophosphorylase (dITP) | dITP(4-) + Water => 2-deoxyinosine 5-phosphate(2-) + proton + Diphosphate | cytosol | 3.6.1.-, 3.6.1.66 | Psychrobacter_glaciei_A27_bc71__testmultiplegenomes.RAST.CDS.2869 | -
Nucleoside-Diphosphate Kinase (ATP:IDP) | ATP + IDP(3-) <=> ADP + ITP(3-) | cytosol | 2.7.4.6 | Psychrobacter_glaciei_A27_bc71__testmultiplegenomes.RAST.CDS.1030 | -
Nucleoside Triphosphate Pyrophosphorylase (ITP) | Water + ITP(3-) => proton + IMP + Diphosphate | cytosol | 3.6.1.-, 3.6.1.8, 3.6.1.9 | Psychrobacter_glaciei_A27_bc71__testmultiplegenomes.RAST.CDS.2869 | -
Adenylosuccinate Synthase | L-aspartate + GTP + IMP => N6-(1,2-Dicarboxyethyl)-AMP + GDP + 2 proton + hydrogenphosphate | cytosol | 6.3.4.4 | Psychrobacter_glaciei_A27_bc71__testmultiplegenomes.RAST.CDS.1029 | -
IMP Dehydrogenase | Water + IMP + Nicotinamide adenine dinucleotide => proton + Nicotinamide adenine dinucleotide - reduced + Xanthosine 5-phosphate | cytosol | 1.1.1.205 | Psychrobacter_glaciei_A27_bc71__testmultiplegenomes.RAST.CDS.1420 | -
GMP Synthase | ATP + L-glutamine + Water + Xanthosine 5-phosphate => AMP + L-glutamate + GMP + 2 proton + Diphosphate | cytosol | 6.3.5.2 | Psychrobacter_glaciei_A27_bc71__testmultiplegenomes.RAST.CDS.179 or Psychrobacter_glaciei_A27_bc71__testmultiplegenomes.RAST.CDS.179 | -
Guanylate Kinase (GMP:ATP) | ATP + GMP <=> ADP + GDP | cytosol | 2.7.4.8 | Psychrobacter_glaciei_A27_bc71__testmultiplegenomes.RAST.CDS.2624 | -
guanylate kinase (GMPdATP) | dATP + GMP <=> dADP + GDP | cytosol | 2.7.4.8 | Psychrobacter_glaciei_A27_bc71__testmultiplegenomes.RAST.CDS.2624 | -
Nucleoside-Diphosphate Kinase (ATP:dADP) | ATP + dADP <=> ADP + dATP | cytosol | 2.7.4.6 | Psychrobacter_glaciei_A27_bc71__testmultiplegenomes.RAST.CDS.1030 | -
ATP:AMP Phosphotransferase Ec:2.7.4.11 | ATP + dAMP(2-) <=> ADP + dADP | cytosol | - | Psychrobacter_glaciei_A27_bc71__testmultiplegenomes.RAST.CDS.1099 | -
5-Nucleotidase (GMP) | GMP + Water => Guanosine + hydrogenphosphate | cytosol | 3.1.3.5 | Psychrobacter_glaciei_A27_bc71__testmultiplegenomes.RAST.CDS.1044 or Psychrobacter_glaciei_A27_bc71__testmultiplegenomes.RAST.CDS.2901 or Psychrobacter_glaciei_A27_bc71__testmultiplegenomes.RAST.CDS.393 | -
5-Nucleotidase (XMP) | Water + Xanthosine 5-phosphate => hydrogenphosphate + xanthosine | cytosol | 3.1.3.5 | Psychrobacter_glaciei_A27_bc71__testmultiplegenomes.RAST.CDS.1044 or Psychrobacter_glaciei_A27_bc71__testmultiplegenomes.RAST.CDS.2901 or Psychrobacter_glaciei_A27_bc71__testmultiplegenomes.RAST.CDS.393 | -
5-Nucleotidase (dAMP) | dAMP(2-) + Water => 2-deoxyadenosine + hydrogenphosphate | cytosol | 3.1.3.5, 3.1.3.89 | Psychrobacter_glaciei_A27_bc71__testmultiplegenomes.RAST.CDS.2901 or Psychrobacter_glaciei_A27_bc71__testmultiplegenomes.RAST.CDS.1044 or Psychrobacter_glaciei_A27_bc71__testmultiplegenomes.RAST.CDS.393 | -
Deoxyadenosine Deaminase | 2-deoxyadenosine + Water + proton => Deoxyinosine + Ammonium | cytosol | 3.5.4.4 | Psychrobacter_glaciei_A27_bc71__testmultiplegenomes.RAST.CDS.776 | -
5-Nucleotidase (AMP) | AMP + Water => Adenosine + hydrogenphosphate | cytosol | 3.1.3.5 | Psychrobacter_glaciei_A27_bc71__testmultiplegenomes.RAST.CDS.1044 or Psychrobacter_glaciei_A27_bc71__testmultiplegenomes.RAST.CDS.2901 | -
nucleoside-triphosphatase (GTP) | GTP + Water => GDP + proton + hydrogenphosphate | cytosol | 3.6.1.15, 3.6.1.5, 3.6.5.1 | Psychrobacter_glaciei_A27_bc71__testmultiplegenomes.RAST.CDS.1103 | -
Nucleoside Triphosphate Pyrophosphorylase (XTP) | Water + XTP => proton + Diphosphate + Xanthosine 5-phosphate | cytosol | 3.6.1.-, 3.6.1.66 | Psychrobacter_glaciei_A27_bc71__testmultiplegenomes.RAST.CDS.2869 | -
Nucleoside triphosphate pyrophosphorylase (atp) | ATP + Water => AMP + proton + Diphosphate | cytosol | 3.6.1.8, 3.6.1.9 | Psychrobacter_glaciei_A27_bc71__testmultiplegenomes.RAST.CDS.328 | -
guanosine-3,5-bis(diphosphate) 3-diphosphatase | Water + Guanosine 3,5-bis(diphosphate) => GDP + Diphosphate | cytosol | 3.1.7.2 | Psychrobacter_glaciei_A27_bc71__testmultiplegenomes.RAST.CDS.2626 | -
Ribonucleoside-Diphosphate Reductase (ADP) | ADP + Reduced thioredoxin => dADP + Water + Oxidized thioredoxin | cytosol | 1.17.4.1 | Psychrobacter_glaciei_A27_bc71__testmultiplegenomes.RAST.CDS.2080 or Psychrobacter_glaciei_A27_bc71__testmultiplegenomes.RAST.CDS.2076 | -
Ribonucleoside-Diphosphate Reductase (GDP) | GDP + Reduced thioredoxin => dGDP + Water + Oxidized thioredoxin | cytosol | 1.17.4.1 | Psychrobacter_glaciei_A27_bc71__testmultiplegenomes.RAST.CDS.2943 or Psychrobacter_glaciei_A27_bc71__testmultiplegenomes.RAST.CDS.2080 or Psychrobacter_glaciei_A27_bc71__testmultiplegenomes.RAST.CDS.2076 | -
Deoxyguanylate Kinase (dGMP:ATP) | ATP + dGMP <=> ADP + dGDP | cytosol | 2.7.4.12, 2.7.4.13, 2.7.4.8 | Psychrobacter_glaciei_A27_bc71__testmultiplegenomes.RAST.CDS.2624 | -
Nucleoside-Diphosphate Kinase (ATP:dGDP) | ATP + dGDP <=> ADP + dGTP | cytosol | 2.7.4.6 | Psychrobacter_glaciei_A27_bc71__testmultiplegenomes.RAST.CDS.1030 | -
Nucleoside triphosphate pyrophosphorylase (dgtp) | dGTP + Water => dGMP + proton + Diphosphate | cytosol | 3.6.1.-, 3.6.1.19, 3.6.1.9 | Psychrobacter_glaciei_A27_bc71__testmultiplegenomes.RAST.CDS.328 | -
5-Nucleotidase (dGMP) | dGMP + Water => Deoxyguanosine + hydrogenphosphate | cytosol | 3.1.3.5, 3.1.3.89 | Psychrobacter_glaciei_A27_bc71__testmultiplegenomes.RAST.CDS.393 or Psychrobacter_glaciei_A27_bc71__testmultiplegenomes.RAST.CDS.1044 or Psychrobacter_glaciei_A27_bc71__testmultiplegenomes.RAST.CDS.2901 | -
ribonucleoside-diphosphate reductase (GDP) (glutaredoxin) | GDP + glutaredoxin (reduced) => dGDP + glutaredoxin (oxidized) + Water | cytosol | - | Psychrobacter_glaciei_A27_bc71__testmultiplegenomes.RAST.CDS.1101 | -
Ribonucleoside-Diphosphate Reductase (UDP) | Reduced thioredoxin + UDP => dUDP + Water + Oxidized thioredoxin | cytosol | 1.17.4.1 | Psychrobacter_glaciei_A27_bc71__testmultiplegenomes.RAST.CDS.2080 or Psychrobacter_glaciei_A27_bc71__testmultiplegenomes.RAST.CDS.2076 | -
ATP:dUMP Phosphotransferase | ATP + dUMP <=> ADP + dUDP | cytosol | - | Psychrobacter_glaciei_A27_bc71__testmultiplegenomes.RAST.CDS.368 or Psychrobacter_glaciei_A27_bc71__testmultiplegenomes.RAST.CDS.760 | -
ribonucleoside-diphosphate reductase (UDP) (glutaredoxin) | glutaredoxin (reduced) + UDP => dUDP + glutaredoxin (oxidized) + Water | cytosol | - | Psychrobacter_glaciei_A27_bc71__testmultiplegenomes.RAST.CDS.1101 | -
Sulfate Adenylyltransferase | ATP + proton + sulfate => 5-adenylyl sulfate(2-) + Diphosphate | cytosol | 2.7.7.4 | Psychrobacter_glaciei_A27_bc71__testmultiplegenomes.RAST.CDS.1832 or Psychrobacter_glaciei_A27_bc71__testmultiplegenomes.RAST.CDS.1833 | -
Thymidylate Synthase | dUMP + 5,10-Methylenetetrahydrofolate => 7,8-Dihydrofolate + dTMP | cytosol | 2.1.1.45 | Psychrobacter_glaciei_A27_bc71__testmultiplegenomes.RAST.CDS.2966 | -
DTMP Kinase | ATP + dTMP => ADP + dTDP | cytosol | 2.7.4.12, 2.7.4.13, 2.7.4.9 | Psychrobacter_glaciei_A27_bc71__testmultiplegenomes.RAST.CDS.760 or Psychrobacter_glaciei_A27_bc71__testmultiplegenomes.RAST.CDS.368 | -
Nucleoside-Diphosphate Kinase (ATP:dTDP) | ATP + dTDP <=> ADP + dTTP | cytosol | 2.7.4.6 | Psychrobacter_glaciei_A27_bc71__testmultiplegenomes.RAST.CDS.1030 | -
Nucleoside triphosphate pyrophosphorylase (dttp) | dTTP + Water => dTMP + proton + Diphosphate | cytosol | 3.6.1.19, 3.6.1.9 | Psychrobacter_glaciei_A27_bc71__testmultiplegenomes.RAST.CDS.328 | -